Murein Recycling in Streptomyces cacaoi subsp cacaoi NRRL B 1220
Subsystem of EMBL GEMs Streptomyces cacaoi subsp cacaoi NRRL B 1220, a genome-scale metabolic model of Streptomyces cacaoi subsp cacaoi NRRL B 1220. It holds 14 reactions and 18 genes.
The model file names no subsystems; reactions are grouped by the subsystem or pathway that their identifiers have in BiGG, VMH, KEGG or MetaCyc, so a group may be only a fragment of its pathway.

1. D-alanine-D-alanine dipeptidase, EC 3.4.13.22
   D-Alanyl-D-alanine + H2O => 2 D-Alanine  (cytosol)
   Genes: WP_086815407.1 or WP_086817184.1

2. Murein D,D-endopeptidase (murein5px4p) (periplasm)
   H2O + Two disacharide linked murein units, pentapeptide crosslinked tetrapeptide (A2pm->D-ala) (middle of chain) => Two linked disacharide pentapeptide and tetrapeptide murein units (uncrosslinked, middle of chain)  (periplasm)
   Genes: WP_086816320.1 or SCA03_RS14285 or dacB

3. Murein D,D-endopeptidase (murein4px4px4p) (periplasm)
   H2O + Three disacharide linked murein units (tetrapeptide crosslinked tetrapeptide (A2pm->D-ala) & tetrapeptide corsslinked tetrapeptide (A2pm->D-ala)) (middle of chain) => Three disacharide linked murein units (tetrapeptide crosslinked tetrapeptide (A2pm->D-ala), one uncrosslinked tetrapaptide) (middle of chain)  (periplasm)
   Genes: WP_086816320.1 or SCA03_RS14285 or dacB

4. Murein lytic transglycosylase (murein4px4p4p) (periplasm)
   Three disacharide linked murein units (tetrapeptide crosslinked tetrapeptide (A2pm->D-ala), one uncrosslinked tetrapaptide) (middle of chain) => N-Acetyl-D-glucosamine(anhydrous)N-Acetylmuramyl-tetrapeptide + Two disacharide linked murein units, tetrapeptide corsslinked tetrapeptide (A2pm->D-ala) (middle of chain)  (periplasm)
   Genes: WP_086814215.1 or SCA03_RS19780

5. N-Acetyl-D-glucosamine(anhydrous)N-Acetylmuramyl-tetrapeptide amidase (periplasm)
   N-Acetyl-D-glucosamine(anhydrous)N-Acetylmuramyl-tetrapeptide + H2O => L-alanine-D-glutamate-meso-2,6-diaminoheptanedioate-D-alanine + N-Acetyl-D-glucosamine(anhydrous)N-Acetylmuramic acid  (periplasm)
   Genes: SCA03_RS13550

6. Tetrapeptide (LalaDgluMdapDala) transport via ABC system (periplasm)
   ATP [cytosol] + H2O [cytosol] + L-alanine-D-glutamate-meso-2,6-diaminoheptanedioate-D-alanine [periplasm] => L-alanine-D-glutamate-meso-2,6-diaminoheptanedioate-D-alanine [cytosol] + ADP [cytosol] + H+ [cytosol] + Phosphate [cytosol]
   Genes: SCA03_RS05705 and SCA03_RS34235 and SCA03_RS22705 and SCA03_RS29305 and WP_086814523.1

7. Tetrapeptide L,D-carboxypeptidase
   L-alanine-D-glutamate-meso-2,6-diaminoheptanedioate-D-alanine + H2O => L-alanine-D-glutamate-meso-2,6-diaminoheptanedioate + D-Alanine  (cytosol)
   Genes: SCA03_RS08105

8. UDP-N-acetylmuramate:L-alanyl-gamma-D-glutamyl-meso-diaminopimelate ligase
   L-alanine-D-glutamate-meso-2,6-diaminoheptanedioate + ATP + UDP-N-acetylmuramate => ADP + H+ + Phosphate + UDP-N-acetylmuramoyl-L-alanyl-D-gamma-glutamyl-meso-2,6-diaminopimelate  (cytosol)

9. Murein D,D-endopeptidase (murein4px4p) (periplasm)
   H2O + Two disacharide linked murein units, tetrapeptide corsslinked tetrapeptide (A2pm->D-ala) (middle of chain) => Two linked disacharide tetrapeptide murein units (uncrosslinked, middle of chain)  (periplasm)
   Genes: WP_086816320.1 or SCA03_RS14285 or dacB

10. Murein lytic transglycosylase (murein4p4p) (periplasm)
   Two linked disacharide tetrapeptide murein units (uncrosslinked, middle of chain) => 2 N-Acetyl-D-glucosamine(anhydrous)N-Acetylmuramyl-tetrapeptide  (periplasm)
   Genes: WP_086814215.1 or SCA03_RS19780

11. Murein L,D-endopeptidase (murein5px3p) (periplasm)
   H2O + Two disacharide linked murein units, pentapeptide corsslinked tripeptide (A2pm->A2pm) (middle of chain) => Two linked disacharide pentapeptide and tripeptide murein units (uncrosslinked, middle of chain)  (periplasm)
   Genes: SCA03_RS12480 or SCA03_RS31920 or SCA03_RS32190 or SCA03_RS19420

12. Murein lytic transglycosylase (murein4p3p) (periplasm)
   Two linked disacharide tetrapeptide and tripeptide murein units (uncrosslinked, middle of chain) => N-Acetyl-D-glucosamine(anhydrous)N-Acetylmuramyl-tripeptide + N-Acetyl-D-glucosamine(anhydrous)N-Acetylmuramyl-tetrapeptide  (periplasm)
   Genes: WP_086814215.1 or SCA03_RS19780

13. N-Acetyl-D-glucosamine(anhydrous)N-Acetylmuramyl-tripeptide amidase (periplasm)
   N-Acetyl-D-glucosamine(anhydrous)N-Acetylmuramyl-tripeptide + H2O => L-alanine-D-glutamate-meso-2,6-diaminoheptanedioate + N-Acetyl-D-glucosamine(anhydrous)N-Acetylmuramic acid  (periplasm)
   Genes: SCA03_RS13550

14. Tripeptide (LalaDgluMdap) transport via ABC system (periplasm)
   ATP [cytosol] + H2O [cytosol] + L-alanine-D-glutamate-meso-2,6-diaminoheptanedioate [periplasm] => L-alanine-D-glutamate-meso-2,6-diaminoheptanedioate [cytosol] + ADP [cytosol] + H+ [cytosol] + Phosphate [cytosol]
   Genes: SCA03_RS05705 and SCA03_RS34235 and SCA03_RS22705 and SCA03_RS29305 and WP_086814523.1

Genes: SCA03_RS05705, SCA03_RS34235, SCA03_RS22705, SCA03_RS29305, WP_086814523.1, SCA03_RS08105, SCA03_RS13550, WP_086815407.1, WP_086817184.1, WP_086816320.1, SCA03_RS14285, dacB, SCA03_RS12480, SCA03_RS31920, SCA03_RS32190, SCA03_RS19420, WP_086814215.1, SCA03_RS19780